EMBL GEMs Chlamydia avium 10DC88: Riboflavin metabolism
Organism: Chlamydia avium 10DC88
3 reactions and 3 genes.
The model file names no subsystems; reactions are grouped by the subsystem or pathway that their identifiers have in BiGG, VMH, KEGG or MetaCyc, so a group may be only a fragment of its pathway.

- FMN + H2O → Phosphate + Riboflavin in the cytosol. ACP1 FMN (EC 3.1.3.2), encoded by WP_020356217.1.
- GTP + 3 H2O → Formate + 2 H+ + Diphosphate + 2 5 Diamino 6 hydroxy 4 5 phosphoribosylamino pyrimidine in the cytosol. GTP cyclohydrolase II, encoded by WP_038500865.1.
- H+ + H2O + 2 5 Diamino 6 hydroxy 4 5 phosphoribosylamino pyrimidine → 5-Amino-6-(5'-phosphoribosylamino)uracil + Ammonium in the cytosol. Diaminohydroxyphosphoribosylaminopyrimidine deaminase, encoded by WP_038500868.1.